Organism: Avicennia marina
Source: MapMan bin assignment (PLAZA 5.0)

Genes assigned to this bin (2):
- MSTRG.10211
- MSTRG.23338

MapMan bin: Cellular respiration > oxidative phosphorylation > cytochrome c oxidase complex > accessory assembly components > metallochaperone component HCC/SCO1
Identifier: 2.4.5.2.9
Parent bin: Cellular respiration > oxidative phosphorylation > cytochrome c oxidase complex > accessory assembly components
